Organism: Panicum hallii
Source: MapMan bin assignment (PLAZA 5.0)

Genes assigned to this bin (2):
- Pahal.5G237200
- Pahal.5G170700

MapMan bin: Protein translocation > mitochondrion > outer mitochondrion membrane TOM translocation system > component Tom7
Identifier: 23.2.1.3
Parent bin: Protein translocation > mitochondrion > outer mitochondrion membrane TOM translocation system
